7,8-dihydroneopterin triphosphate biosynthesis in Staphylococcus pragensis

Class: Cofactor biosynthesis. Proteins placed by automatic annotation (unreviewed entries).

Sub-pathway: 7,8-dihydroneopterin triphosphate from GTP
Step 1 of 1: GTP cyclohydrolase I (EC 3.5.4.16). Genes: folE2 (E2558_10325, A0A4Z1B865)
  GTP + H2O = 7,8-dihydroneopterin 3'-triphosphate + formate + H(+) [RHEA:17473]
